Citrate cycle (TCA cycle) - Fervidobacterium thailandense
KEGG pathway fthl00020
Organism: Fervidobacterium thailandense (Prokaryotes > Bacteria > Thermotogota > Fervidobacterium)
The steps and any description are KEGG's general ones. This genome's genes are matched to them by orthology.
Only part of this genome's gene assignments is listed here.
Class: Metabolism > Carbohydrate metabolism

[Reactions]
Enzyme N6-(dihydrolipoyl)lysine <=> Enzyme N6-(lipoyl)lysine. Enzyme N6-(dihydrolipoyl)lysine + NAD+ <=> Enzyme N6-(lipoyl)lysine + NADH + H+ (R07618, EC 1.8.1.4). Catalysed by dihydrolipoyl dehydrogenase: lpdA (U0O82_04065).
2-Oxoglutarate <=> Succinyl-CoA. 2 Reduced ferredoxin + Succinyl-CoA + CO2 + 2 H+ <=> 2 Oxidized ferredoxin + 2-Oxoglutarate + CoA (R01197, EC 1.2.7.11, 1.2.7.3). Catalysed by 2-oxoglutarate/2-oxoacid ferredoxin oxidoreductase subunit beta: U0O82_01720.
Pyruvate <=> Acetyl-CoA. 2 Reduced ferredoxin + Acetyl-CoA + CO2 + 2 H+ <=> 2 Oxidized ferredoxin + Pyruvate + CoA (R01196, EC 1.2.7.1, 1.2.7.11). Catalysed by pyruvate ferredoxin oxidoreductase alpha subunit: porA (U0O82_06960); 2-oxoglutarate/2-oxoacid ferredoxin oxidoreductase subunit beta: U0O82_01720.

[Modules complete in this genome]
Gluconeogenesis, oxaloacetate => fructose-6P (M00003)
